# Propanoate metabolism - Methanosarcina horonobensis
KEGG pathway mhor00640
Organism: Methanosarcina horonobensis (Prokaryotes > Archaea > Methanobacteriota > Methanosarcina)
The steps and any description are KEGG's general ones. This genome's genes are matched to them by orthology.
Class: Metabolism > Carbohydrate metabolism

Reactions:
  (Z)-But-2-ene-1,2,3-tricarboxylate <=> (2S,3R)-3-Hydroxybutane-1,2,3-tricarboxylate. (2S,3R)-3-Hydroxybutane-1,2,3-tricarboxylate <=> (Z)-But-2-ene-1,2,3-tricarboxylate + H2O (R04425, EC 4.2.1.99). Catalysed by aconitate hydratase A / 2-methylisocitrate dehydratase: MSHOH_3876.
  Propanoyl-CoA <=> Propionyladenylate. Propionyladenylate + CoA <=> AMP + Propanoyl-CoA (R00926, EC 6.2.1.1). Catalysed by acetyl-CoA synthetase: MSHOH_1582.
  Propionyladenylate <=> Propanoate. ATP + Propanoate <=> Diphosphate + Propionyladenylate (R01354, EC 6.2.1.1). Catalysed by acetyl-CoA synthetase: MSHOH_1582.
  Propanoate <=> Propanoyl-CoA. ATP + Propanoate + CoA <=> ADP + Orthophosphate + Propanoyl-CoA (R00920, EC 6.2.1.13). Catalysed by acetate---CoA ligase (ADP-forming) subunit alpha: MSHOH_1087; acetate---CoA ligase (ADP-forming) subunit beta: MSHOH_0946.
  Propanoyl-CoA => 2-Oxobutanoate. 2 Oxidized ferredoxin + 2-Oxobutanoate + CoA <=> 2 Reduced ferredoxin + Propanoyl-CoA + CO2 + 2 H+ (R01199, EC 1.2.7.1). Catalysed by pyruvate ferredoxin oxidoreductase alpha subunit: MSHOH_4070; pyruvate ferredoxin oxidoreductase beta subunit: MSHOH_2346, MSHOH_4071; pyruvate ferredoxin oxidoreductase delta subunit: MSHOH_4069; pyruvate ferredoxin oxidoreductase gamma subunit: MSHOH_4068.
  Propanoyl phosphate <=> Propanoyl-CoA. Propanoyl-CoA + Orthophosphate <=> Propanoyl phosphate + CoA (R00921, EC 2.3.1.8). Catalysed by phosphate acetyltransferase: MSHOH_0943.
  Propanoate <=> Propanoyl phosphate. ATP + Propanoate <=> ADP + Propanoyl phosphate (R01353, EC 2.7.2.1). Catalysed by acetate kinase: MSHOH_0944, MSHOH_0945.
  beta-Alanine <=> 3-Oxopropanoate. beta-Alanine + 2-Oxoglutarate <=> 3-Oxopropanoate + L-Glutamate (R00908, EC 2.6.1.19). Catalysed by 4-aminobutyrate aminotransferase: MSHOH_1552.

Compounds on the reference map, across all species:
Acetyl-CoA; Succinate; Thiamin diphosphate; Malonyl-CoA; Succinyl-CoA; beta-Alanine; Propanoyl-CoA; 2-Oxobutanoate; Glycerone phosphate; Propanoate; (S)-Lactate; 3-Oxopropanoate; (S)-Lactaldehyde; Propanal; Acrylic acid; Methylglyoxal; Propane-1,2-diol; (S)-Methylmalonyl-CoA; Propynoate; Lactoyl-CoA; Propenoyl-CoA; 3-Hydroxypropanoate; (R)-Methylmalonyl-CoA; Methylmalonate; 2-Methylcitrate; beta-Alanyl-CoA; Propanoyl phosphate; (Z)-But-2-ene-1,2,3-tricarboxylate; (2S,3R)-3-Hydroxybutane-1,2,3-tricarboxylate; Hydroxyacetone; 3-Hydroxypropionyl-CoA; Propane-1-ol; Propionyladenylate; 2-Hydroxybutanoic acid; 3-Oxopropionyl-CoA; (S)-Methylmalonate semialdehyde; Enzyme N6-(lipoyl)lysine; Enzyme N6-(dihydrolipoyl)lysine; 2-(alpha-Hydroxypropyl)thiamine diphosphate; Enzyme N6-(S-propyldihydrolipoyl)lysine; 2-Methyl-trans-aconitate

Related pathways:
  Glycolysis / Gluconeogenesis; Citrate cycle (TCA cycle); Glycine, serine and threonine metabolism; Cysteine and methionine metabolism; Valine, leucine and isoleucine degradation; beta-Alanine metabolism; Pyruvate metabolism; C5-Branched dibasic acid metabolism; Pantothenate and CoA biosynthesis
